Two-component system - Myxococcus landrumensis
KEGG pathway mlan02020
Organism: Myxococcus landrumensis (Prokaryotes > Bacteria > Myxococcota > Myxococcus)
The steps and any description are KEGG's general ones. This genome's genes are matched to them by orthology.
Only part of this genome's gene assignments is listed here.
Class: Environmental Information Processing > Signal transduction

Two-component signal transduction systems enable bacteria to sense, respond, and adapt to changes in their environment or in their intracellular state. Each two-component system consists of a sensor protein-histidine kinase (HK) and a response regulator (RR). In the prototypical two-component pathway, the sensor HK phosphorylates its own conserved His residue in response to a signal(s) in the environment. Subsequently, the phosphoryl group of HK is transferred onto a specific Asp residue on the RR. The activated RR can then effect changes in cellular physiology, often by regulating gene expression. Two-component pathways thus often enable cells to sense and respond to stimuli by inducing changes in transcription.

Interactions and regulation (reference wiring, genes placed by orthology):
- Key: -> activation, -| inhibition, => induced expression, =| repressed expression, --- binding, -+- dissociation, ..> indirect effect, -/- lost interaction, ... state change.
- Orthophosphate is linked to JY572_00445 [phoR] (relation type not given)
- Potassium cation -> JY572_25875 [kdpD]
- Zinc cation/Lead is linked to JY572_03750 [zraS] group (JY572_03750 [zraS], JY572_07855 [zraS], JY572_08085 [zraS], JY572_20680 [zraS], JY572_24200 [zraS], JY572_33920 [zraS], JY572_39220 [zraS]) (relation type not given)
- Nitrogen is linked to JY572_20330 [ntrY] (relation type not given)
- JY572_35110 [pilS] -> the complex of JY572_35115 [pilR] + rpoN (phosphorylation)

Genes:
- JY572_36415: cbb3-type cytochrome c oxidase subunit 3 [K00407]
- JY572_36375: acetyl-CoA C-acyltransferase [K00626; EC 2.3.1.9]
- glsA (JY572_08845): glutaminase A [K01425; EC 3.5.1.2]
- kdpA (JY572_25890): potassium-transporting ATPase potassium-binding subunit [K01546]
- kdpB (JY572_25885): potassium-transporting ATPase ATP-binding subunit [K01547; EC 7.2.2.6]
- kdpC (JY572_25880): potassium-transporting ATPase KdpC subunit [K01548]
- wecB (JY572_20815): UDP-N-acetylglucosamine 2-epimerase (non-hydrolysing) [K01791; EC 5.1.3.14]
- JY572_00380: phosphate ABC transporter substrate-binding protein [K02040]
- JY572_23145: short-chain fatty acid transporter [K02106]
- cpaB (JY572_01115): pilus assembly protein CpaB [K02279]
- tadA (JY572_08750): pilus assembly protein CpaF [K02283; EC 7.4.2.8]
- tadA (JY572_22885): pilus assembly protein CpaF [K02283; EC 7.4.2.8]
- dnaA (JY572_26680): chromosomal replication initiator protein [K02313]
- JY572_01100: hypothetical protein [K02651]
- JY572_35115: sigma-54-dependent Fis family transcriptional regulator [K02667]
- JY572_35110: PAS domain-containing protein [K02668; EC 2.7.13.3]
- rpoN (JY572_21010): RNA polymerase sigma-54 factor [K03092]
- JY572_05750: chemotaxis protein [K03406]
- JY572_00545: chemotaxis protein CheA [K03407; EC 2.7.13.3]
- JY572_07565: response regulator [K03407; EC 2.7.13.3]
- JY572_10995: response regulator [K03407; EC 2.7.13.3]
- JY572_29500: hybrid sensor histidine kinase\/response regulator [K03407; EC 2.7.13.3]
- JY572_30845: chemotaxis protein CheA [K03407; EC 2.7.13.3]
- JY572_33835: response regulator [K03407; EC 2.7.13.3]
- JY572_39105: response regulator [K03407; EC 2.7.13.3]
- msrP (JY572_33725): methionine sulfoxide reductase catalytic subunit [K07147; EC 1.8.-.-]
- JY572_00445: PAS domain-containing protein [K07636; EC 2.7.13.3]
- JY572_16315: HAMP domain-containing protein [K07639; EC 2.7.13.3]
- JY572_37560: HAMP domain-containing protein [K07640; EC 2.7.13.3]
- JY572_07715: HAMP domain-containing histidine kinase [K07641; EC 2.7.13.3]
- JY572_20015: HAMP domain-containing histidine kinase [K07641; EC 2.7.13.3]
- JY572_25875: universal stress protein [K07646; EC 2.7.13.3]
- JY572_06905: HAMP domain-containing histidine kinase [K07653; EC 2.7.13.3]
- JY572_03750: GAF domain-containing protein [K07709; EC 2.7.13.3]
- JY572_07855: two-component sensor histidine kinase [K07709; EC 2.7.13.3]
- JY572_08085: response regulator [K07709; EC 2.7.13.3]
- JY572_20680: two-component sensor histidine kinase [K07709; EC 2.7.13.3]
- JY572_24200: two-component sensor histidine kinase [K07709; EC 2.7.13.3]
- JY572_33920: histidine kinase [K07709; EC 2.7.13.3]
- JY572_39220: HAMP domain-containing histidine kinase [K07709; EC 2.7.13.3]
- JY572_19850: histidine kinase [K08082; EC 2.7.13.3]
- ddpX (JY572_32230): zinc D-Ala-D-Ala dipeptidase [K08641; EC 3.4.13.22]
- JY572_15485: cyclic nucleotide-binding domain-containing protein [K10914]
- mrpC (JY572_39210): Crp/Fnr family transcriptional regulator MrpC [K10914]
- JY572_25870: HAMP domain-containing protein [K11383; EC 2.7.13.3]
- JY572_06665: TolC family protein [K12340]
- JY572_20330: HAMP domain-containing protein [K13598; EC 2.7.13.3]
- JY572_00150: HAMP domain-containing histidine kinase [K15011; EC 2.7.13.3]
- JY572_29390: HAMP domain-containing histidine kinase [K15011; EC 2.7.13.3]
